Prostate cancer - Myotis lucifugus (little brown bat)
KEGG pathway mlf05215
Organism: Myotis lucifugus (little brown bat) (Eukaryotes > Animals > Mammals > Chiroptera)
Projected from a reference pathway through KEGG orthologs, so not all of it need apply to this organism.
Class: Human Diseases > Cancer: specific types

## Interactions and regulation (reference wiring, genes placed by orthology)
- GSTP1 has lost its interaction with 2-Amino-1-methyl-6-phenylimidazo[4,5-b]pyridine.
- CDKN1B has lost its interaction with the complex of CDK2 + CCNE2/CCNE1.
- The complex of CDK2 + CCNE2/CCNE1 phosphorylates RB1.
- PTEN has lost its interaction with Phosphatidylinositol-3,4,5-trisphosphate.
- NKX3-1 has lost its interaction with AKT3/AKT2/102443279 [AKT].
- AKT3/AKT2/102443279 [AKT] activates MDM2, CHUK/IKBKB/IKBKG and MTOR by phosphorylation.
- AKT3/AKT2/102443279 [AKT] inhibits CASP9, BAD, FOXO1, CDKN1A, CDKN1B and GSK3B by phosphorylation.
- CHUK/IKBKB/IKBKG phosphorylates NFKBIA.
- MDM2 inhibits TP53.
- GSK3B inhibits ATF4 group (ATF4, CREB1, CREB5, CREB3L1, CREB3L3, CREB3, CREB3L2, CREB3L4) and CTNNB1 by phosphorylation.
- ATF4 group inhibits CREBBP/EP300.
- CREBBP/EP300 has lost its interaction with TP53.
- CTNNB1 inhibits CREBBP/EP300.
- CTNNB1 activates TCF7 group (TCF7, TCF7L1, TCF7L2, LEF1).
- TCF7 group induces expression of CCND1.
- E2F1/E2F2/E2F3 dissociates from RB1.
- EGF group (EGF, PDGFA, PDGFB, INS, PDGFD, PDGFC, IGF1, TGFA) activates EGFR group (EGFR, FGFR1, PDGFRA, ERBB2, INSRR, IGF1R, PDGFRB).
- EGFR group activates PIK3CD group (PIK3CD, PIK3CA, PIK3CB, PIK3R3, PIK3R1, PIK3R2, 102419324 [PIK3R1_2_3], 102441522 [PIK3R1_2_3]) and GRB2.
- PIK3CD group activates PDPK1 and AKT3/AKT2/102443279 [AKT] via Phosphatidylinositol-3,4,5-trisphosphate.
- PDPK1 activates AKT3/AKT2/102443279 [AKT] by phosphorylation.
- GRB2 activates SOS2/SOS1.
- SOS2/SOS1 activates KRAS/NRAS.
- KRAS/NRAS activates BRAF/RAF1/ARAF.
- BRAF/RAF1/ARAF activates MAP2K1/MAP2K2 by phosphorylation.
- MAP2K1/MAP2K2 activates MAPK1/MAPK3 by phosphorylation.
- MAPK1/MAPK3 acts indirectly on AR.
- NFKB1/RELA dissociates from NFKBIA.
- NFKB1/RELA induces expression of BCL2.
- Dihydrotestosterone activates the complex of AR + HSP90AB1/HSP90AA1/HSP90B1.
- The complex of AR + HSP90AB1/HSP90AA1/HSP90B1 activates AR.
- Testosterone activates the complex of AR + HSP90AB1/HSP90AA1/HSP90B1.
- Progesterone/Flutamide/Estradiol-17beta activates the complex of AR + HSP90AB1/HSP90AA1/HSP90B1.

## Genes
- PIK3CD (102422649): LOW QUALITY PROTEIN: phosphatidylinositol 4,5-bisphosphate 3-kinase catalytic subunit delta isoform [K00922; EC 2.7.1.153]
- PIK3CA (102433534): phosphatidylinositol 4,5-bisphosphate 3-kinase catalytic subunit alpha isoform isoform X1 [K00922; EC 2.7.1.153]
- PIK3CB (102441064): phosphatidylinositol 4,5-bisphosphate 3-kinase catalytic subunit beta isoform isoform X1 [K00922; EC 2.7.1.153]
- PTEN (102428304): phosphatidylinositol 3,4,5-trisphosphate 3-phosphatase and dual-specificity protein phosphatase PTEN isoform X1 [K01110; EC 3.1.3.16, 3.1.3.48, 3.1.3.67]
- PLAT (102418481): tissue-type plasminogen activator [K01343; EC 3.4.21.68]
- PLAU (102436980): urokinase-type plasminogen activator isoform X1 [K01348; EC 3.4.21.73]
- 102427039: stromelysin-1 [K01394; EC 3.4.24.17]
- MMP9 (102417294): LOW QUALITY PROTEIN: matrix metalloproteinase-9 [K01403; EC 3.4.24.35]
- CTNNB1 (102441147): catenin beta-1 isoform X1 [K02105]
- BAD (102437980): bcl2-associated agonist of cell death [K02158]
- BCL2 (102432611): LOW QUALITY PROTEIN: apoptosis regulator Bcl-2 [K02161]
- CDK2 (102440300): cyclin-dependent kinase 2 isoform X1 [K02206; EC 2.7.11.22]
- NFKB1 (102435748): nuclear factor NF-kappa-B p105 subunit isoform X1 [K02580]
- TCF7 (102433022): transcription factor 7 isoform X4 [K02620]
- 102419324: LOW QUALITY PROTEIN: phosphatidylinositol 3-kinase regulatory subunit beta-like [K02649]
- PIK3R3 (102426106): phosphatidylinositol 3-kinase regulatory subunit gamma [K02649]
- PIK3R1 (102427890): phosphatidylinositol 3-kinase regulatory subunit alpha isoform X2 [K02649]
- PIK3R2 (102429230): phosphatidylinositol 3-kinase regulatory subunit beta [K02649]
- 102441522: LOW QUALITY PROTEIN: phosphatidylinositol 3-kinase regulatory subunit beta-like [K02649]
- GSK3B (102428794): glycogen synthase kinase-3 beta isoform X13 [K03083; EC 2.7.11.26]
- SOS2 (102437531): son of sevenless homolog 2 isoform X1 [K03099]
- SOS1 (102442926): son of sevenless homolog 1 [K03099]
- HSP90AB1 (102419327): heat shock protein HSP 90-beta [K04079]
- HSP90AA1 (102433810): heat shock protein HSP 90-alpha [K04079]
- EGF (102424256): pro-epidermal growth factor [K04357]
- PDGFA (102422469): platelet-derived growth factor subunit A [K04359]
- EGFR (102435209): epidermal growth factor receptor [K04361; EC 2.7.10.1]
- FGFR1 (102423450): fibroblast growth factor receptor 1 isoform X1 [K04362; EC 2.7.10.1]
- PDGFRA (102417415): platelet-derived growth factor receptor alpha isoform X2 [K04363; EC 2.7.10.1]
- GRB2 (102421027): growth factor receptor-bound protein 2 isoform X1 [K04364]
- BRAF (102435241): LOW QUALITY PROTEIN: serine/threonine-protein kinase B-raf [K04365; EC 2.7.11.1]
- RAF1 (102434453): RAF proto-oncogene serine/threonine-protein kinase isoform X1 [K04366; EC 2.7.11.1]
- MAP2K1 (102417411): dual specificity mitogen-activated protein kinase kinase 1 isoform X2 [K04368; EC 2.7.12.2]
- MAP2K2 (102423748): dual specificity mitogen-activated protein kinase kinase 2 [K04369; EC 2.7.12.2]
- MAPK1 (102417755): mitogen-activated protein kinase 1 [K04371; EC 2.7.11.24]
- MAPK3 (102422236): mitogen-activated protein kinase 3 [K04371; EC 2.7.11.24]
- ATF4 (102429560): cyclic AMP-dependent transcription factor ATF-4 [K04374]
- IL1R2 (102434854): interleukin-1 receptor type 2 isoform X1 [K04387]
- CASP9 (102428235): caspase-9 isoform X2 [K04399; EC 3.4.22.62]
- TP53 (102431418): cellular tumor antigen p53 isoform X2 [K04451]
- AKT3 (102439923): RAC-gamma serine/threonine-protein kinase isoform X1 [K04456; EC 2.7.11.1]
- AKT2 (102443221): RAC-beta serine/threonine-protein kinase [K04456; EC 2.7.11.1]
- 102443279: leukocyte immunoglobulin-like receptor subfamily A member 6 [K04456; EC 2.7.11.1]
- CHUK (102425603): inhibitor of nuclear factor kappa-B kinase subunit alpha isoform X1 [K04467; EC 2.7.11.10]
- TCF7L1 (102417756): transcription factor 7-like 1 [K04490]
- TCF7L2 (102428683): transcription factor 7-like 2 isoform X5 [K04491]
- LEF1 (102439262): lymphoid enhancer-binding factor 1 isoform X3 [K04492]
- CREBBP (102424403): CREB-binding protein isoform X4 [K04498; EC 2.3.1.48]
- EP300 (102430864): histone acetyltransferase p300 isoform X2 [K04498; EC 2.3.1.48]
- CCND1 (102441858): G1/S-specific cyclin-D1 isoform X1 [K04503]
- INS (102430737): insulin [K04526]
- GRM1 (102428336): metabotropic glutamate receptor 1 isoform X1 [K04603]
- GRM5 (102418574): LOW QUALITY PROTEIN: metabotropic glutamate receptor 5 [K04604]
- NFKBIA (102422347): NF-kappa-B inhibitor alpha [K04734]
- RELA (102424236): transcription factor p65 [K04735]
- ERBB2 (102427788): receptor tyrosine-protein kinase erbB-2 [K05083; EC 2.7.10.1]
- INSRR (102431810): LOW QUALITY PROTEIN: insulin receptor-related protein [K05086; EC 2.7.10.1]
- IGF1R (102430595): LOW QUALITY PROTEIN: insulin-like growth factor 1 receptor [K05087; EC 2.7.10.1]
- PDGFRB (102441579): platelet-derived growth factor receptor beta [K05089; EC 2.7.10.1]
- PDGFD (102418575): platelet-derived growth factor D [K05450]
- PDGFC (102442814): platelet-derived growth factor C isoform X1 [K05450]
- IGF1 (102424041): insulin-like growth factor I isoform X1 [K05459]
- CREB1 (102428529): cyclic AMP-responsive element-binding protein 1 isoform X1 [K05870]
- PDPK1 (102431196): LOW QUALITY PROTEIN: 3-phosphoinositide-dependent protein kinase 1 [K06276; EC 2.7.11.1]
- RB1 (102436007): LOW QUALITY PROTEIN: retinoblastoma-associated protein [K06618]
- E2F3 (102422093): transcription factor E2F3 isoform X1 [K06620]
- CDKN1B (102429961): cyclin-dependent kinase inhibitor 1B [K06624]
- CDKN1A (102439094): cyclin-dependent kinase inhibitor 1 isoform X2 [K06625]
- CCNE2 (102429544): G1/S-specific cyclin-E2 isoform X1 [K06626]
- CCNE1 (102431579): G1/S-specific cyclin-E1 [K06626]
- MDM2 (102416898): E3 ubiquitin-protein ligase Mdm2 isoform X1 [K06643; EC 2.3.2.27]
- FOXO1 (102432268): LOW QUALITY PROTEIN: forkhead box protein O1 [K07201]
- MTOR (102434974): LOW QUALITY PROTEIN: serine/threonine-protein kinase mTOR [K07203; EC 2.7.11.1]
- IKBKB (102417312): inhibitor of nuclear factor kappa-B kinase subunit beta isoform X4 [K07209; EC 2.7.11.10]
- IKBKG (102436137): NF-kappa-B essential modulator isoform X3 [K07210]
- KRAS (102431999): GTPase KRas isoform X1 [K07827]
- NRAS (102430744): GTPase NRas [K07828]
- AR (102427580): androgen receptor isoform X1 [K08557]
- TGFA (102434624): protransforming growth factor alpha isoform X2 [K08774]
- ARAF (102420799): serine/threonine-protein kinase A-Raf [K08845; EC 2.7.11.1]
- CREB5 (102439961): cyclic AMP-responsive element-binding protein 5 isoform X1 [K09047]
- CREB3L1 (102416978): cyclic AMP-responsive element-binding protein 3-like protein 1 isoform X2 [K09048]
- CREB3L3 (102421849): cyclic AMP-responsive element-binding protein 3-like protein 3 isoform X1 [K09048]
- CREB3 (102427186): cyclic AMP-responsive element-binding protein 3 [K09048]
- CREB3L2 (102431250): cyclic AMP-responsive element-binding protein 3-like protein 2 [K09048]
- CREB3L4 (102443216): cyclic AMP-responsive element-binding protein 3-like protein 4 isoform X1 [K09048]
- ZEB1 (102432702): zinc finger E-box-binding homeobox 1 isoform X1 [K09299]
- NKX3-1 (102435750): homeobox protein Nkx-3.1 [K09348]
- E2F2 (102418995): transcription factor E2F2 [K09389]
- ERG (102418500): transcriptional regulator ERG [K09435]
- HSP90B1 (102422639): endoplasmin [K09487]
- SRD5A2 (102441748): LOW QUALITY PROTEIN: 3-oxo-5-alpha-steroid 4-dehydrogenase 2 [K12344; EC 1.3.1.22]
- FOLR1 (102417105): folate receptor alpha isoform X1 [K13649]
- 102417418: LOW QUALITY PROTEIN: folate receptor beta-like [K13649]
- 102443115: folate receptor beta-like [K13649]
- 102429206: LOW QUALITY PROTEIN: glutamate carboxypeptidase 2 [K14592; EC 3.4.17.21]
- SLC19A1 (102427779): folate transporter 1 isoform X1 [K14609]
- SLC46A1 (102428395): proton-coupled folate transporter [K14613]
- 102433658: proton-coupled folate transporter-like [K14613]
- ETV5 (102435794): ets translocation variant 5 [K15593]
- SPINT1 (102420035): Kunitz-type protease inhibitor 1 [K15619]
- PDGFB (102426780): platelet-derived growth factor subunit B isoform X1 [K17386]
- E2F1 (102421766): LOW QUALITY PROTEIN: transcription factor E2F1 [K17454]
- GSTP1 (102426861): glutathione S-transferase P isoform X1 [K23790; EC 2.5.1.18]
